Molybdopterin biosynthesis in Microbacterium azadirachtae

Class: Cofactor biosynthesis. Proteins placed by automatic annotation (unreviewed entries).

Member: molybdopterin molybdotransferase (EC 2.10.1.1). Genes: moeA (RL72_00670, A0A0F0L689), moeA (RS86_00595, A0A0F0LNK7)
  adenylyl-molybdopterin + molybdate = Mo-molybdopterin + AMP + H(+) [RHEA:35047]
Member: GTP 3',8-cyclase (EC 4.1.99.22). Genes: moaA (RL72_00869, A0A0F0L2P0), moaA (RS86_01738, A0A0F0LJY5)
  GTP + AH2 + S-adenosyl-L-methionine = (8S)-3',8-cyclo-7,8-dihydroguanosine 5'-triphosphate + 5'-deoxyadenosine + L-methionine + A + H(+) [RHEA:49576]
Member: cyclic pyranopterin monophosphate synthase (EC 4.6.1.17). Genes: moaC (RL72_00865, A0A0F0L527), moaC (RS86_01734, A0A0F0LK47)
  (8S)-3',8-cyclo-7,8-dihydroguanosine 5'-triphosphate = cyclic pyranopterin phosphate + diphosphate [RHEA:49580]
Other members. Genes: mog (RL72_00864, A0A0F0L2N5), mog (RS86_01733, A0A0F0LJX9)
